Riboflavin biosynthesis in Pseudidiomarina salinarum

Class: Cofactor biosynthesis. Proteins placed by automatic annotation (unreviewed entries).

Sub-pathway: 2-hydroxy-3-oxobutyl phosphate from D-ribulose 5-phosphate
Step 1 of 1: 3,4-dihydroxy-2-butanone-4-phosphate synthase (EC 4.1.99.12). Genes: ribB (IDSA_02465, A0A094IWT7)
  D-ribulose 5-phosphate = (2S)-2-hydroxy-3-oxobutyl phosphate + formate + H(+) [RHEA:18457]

Sub-pathway: 5-amino-6-(D-ribitylamino)uracil from GTP
Step 2 of 4: diaminohydroxyphosphoribosylaminopyrimidine deaminase (EC 3.5.4.26); 5-amino-6-(5-phosphoribosylamino)uracil reductase (EC 1.1.1.193). Genes: ribD (IDSA_02460, A0A094JG93)
  2,5-diamino-6-hydroxy-4-(5-phosphoribosylamino)-pyrimidine + H2O + H(+) = 5-amino-6-(5-phospho-D-ribosylamino)uracil + NH4(+) [RHEA:21868]
  5-amino-6-(5-phospho-D-ribitylamino)uracil + NADP(+) = 5-amino-6-(5-phospho-D-ribosylamino)uracil + NADPH + H(+) [RHEA:17845]

Sub-pathway: riboflavin from 2-hydroxy-3-oxobutyl phosphate and 5-amino-6-(D-ribitylamino)uracil
Step 1 of 2: 6,7-dimethyl-8-ribityllumazine synthase (EC 2.5.1.78). Genes: ribH (IDSA_10320, A0A094ITJ7)
  (2S)-2-hydroxy-3-oxobutyl phosphate + 5-amino-6-(D-ribitylamino)uracil = 6,7-dimethyl-8-(1-D-ribityl)lumazine + phosphate + 2 H2O + H(+) [RHEA:26152]
